EMBL GEMs Thiomicrorhabdus chilensis DSM 12352: Cell Envelope Biosynthesis
Organism: Thiomicrorhabdus chilensis DSM 12352
95 reactions and 34 genes.
The model file names no subsystems; reactions are grouped by the subsystem or pathway that their identifiers have in BiGG, VMH, KEGG or MetaCyc, so a group may be only a fragment of its pathway.

reaction | equation | compartment | EC | gene rule | PMID
3OAR40: 3-oxoacyl-[acyl-carrier-protein] reductase (n-C4:0) | Acetoacetyl-ACP + H+ + NADPH ⇌ (3R)-3-Hydroxyacyl-[acyl-carrier protein] + NADP+ | cytosol | 1.1.1.100 | WP_028486850.1 or WP_038150520.1 | -
3HAD40: 3-hydroxyacyl-[acyl-carrier-protein] dehydratase (n-C4:0) | (3R)-3-Hydroxyacyl-[acyl-carrier protein] → But-2-enoyl-[acyl-carrier protein] + H2O | cytosol | 4.2.1.58 | WP_028485734.1 or WP_028486558.1 | -
EAR40x: Enoyl-[acyl-carrier-protein] reductase (NADH) (n-C4:0) | But-2-enoyl-[acyl-carrier protein] + H+ + NADH → Butyryl-ACP (n-C4:0ACP) + NAD+ | cytosol | 2.3.1.- | WP_028486645.1 | -
3OAS60: 3-oxoacyl-[acyl-carrier-protein] synthase (n-C6:0) | Butyryl-ACP (n-C4:0ACP) + H+ + Malonyl-[acyl-carrier protein] → 3-Oxohexanoyl-[acyl-carrier protein] + Acyl carrier protein + CO2 | cytosol | 2.3.1.86 | WP_028485735.1 or WP_028486848.1 or WP_028486852.1 | -
3OAR60: 3-oxoacyl-[acyl-carrier-protein] reductase (n-C6:0) | 3-Oxohexanoyl-[acyl-carrier protein] + H+ + NADPH ⇌ (R)-3-Hydroxyhexanoyl-[acyl-carrier protein] + NADP+ | cytosol | 2.3.1.86 | WP_028486850.1 or WP_038150520.1 | -
3HAD60: 3-hydroxyacyl-[acyl-carrier-protein] dehydratase (n-C6:0) | (R)-3-Hydroxyhexanoyl-[acyl-carrier protein] → H2O + Trans-Hex-2-enoyl-[acyl-carrier protein] | cytosol | 4.2.1.59 | WP_028485734.1 or WP_028486558.1 | -
EAR60x: Enoyl-[acyl-carrier-protein] reductase (NADH) (n-C6:0) | H+ + NADH + Trans-Hex-2-enoyl-[acyl-carrier protein] → Hexanoyl-ACP (n-C6:0ACP) + NAD+ | cytosol | 2.3.1.- | WP_028486645.1 | -
3OAS80: 3-oxoacyl-[acyl-carrier-protein] synthase (n-C8:0) | H+ + Hexanoyl-ACP (n-C6:0ACP) + Malonyl-[acyl-carrier protein] → 3-Oxooctanoyl-[acyl-carrier protein] + Acyl carrier protein + CO2 | cytosol | 2.3.1.86 | WP_028485735.1 or WP_028486848.1 or WP_028486852.1 | -
3OAR80: 3-oxoacyl-[acyl-carrier-protein] reductase (n-C8:0) | 3-Oxooctanoyl-[acyl-carrier protein] + H+ + NADPH ⇌ (R)-3-Hydroxyoctanoyl-[acyl-carrier protein] + NADP+ | cytosol | 2.3.1.86 | WP_028486850.1 or WP_038150520.1 | -
3HAD80: 3-hydroxyacyl-[acyl-carrier-protein] dehydratase (n-C8:0) | (R)-3-Hydroxyoctanoyl-[acyl-carrier protein] → H2O + Trans-Oct-2-enoyl-[acyl-carrier protein] | cytosol | 4.2.1.59 | WP_028485734.1 or WP_028486558.1 | -
EAR80x: Enoyl-[acyl-carrier-protein] reductase (NADH) (n-C8:0) | H+ + NADH + Trans-Oct-2-enoyl-[acyl-carrier protein] → NAD+ + Octanoyl-ACP (n-C8:0ACP) | cytosol | 2.3.1.- | WP_028486645.1 | -
3OAS100: 3-oxoacyl-[acyl-carrier-protein] synthase (n-C10:0) | H+ + Malonyl-[acyl-carrier protein] + Octanoyl-ACP (n-C8:0ACP) → 3-Oxodecanoyl-[acyl-carrier protein] + Acyl carrier protein + CO2 | cytosol | 2.3.1.86 | WP_028485735.1 or WP_028486848.1 or WP_028486852.1 | -
3OAR100: 3-oxoacyl-[acyl-carrier-protein] reductase (n-C10:0) | 3-Oxodecanoyl-[acyl-carrier protein] + H+ + NADPH ⇌ (R)-3-Hydroxydecanoyl-[acyl-carrier protein] + NADP+ | cytosol | 2.3.1.86 | WP_028486850.1 or WP_038150520.1 | -
3HAD100: 3-hydroxyacyl-[acyl-carrier-protein] dehydratase (n-C10:0) | (R)-3-Hydroxydecanoyl-[acyl-carrier protein] → H2O + Trans-Dec-2-enoyl-[acyl-carrier protein] | cytosol | 4.2.1.59 | WP_028485734.1 or WP_028486558.1 | -
EAR100x: Enoyl-[acyl-carrier-protein] reductase (NADH) (n-C10:0) | H+ + NADH + Trans-Dec-2-enoyl-[acyl-carrier protein] → Decanoyl-ACP (n-C10:0ACP) + NAD+ | cytosol | 2.3.1.- | WP_028486645.1 | -
3OAS120: 3-oxoacyl-[acyl-carrier-protein] synthase (n-C12:0) | Decanoyl-ACP (n-C10:0ACP) + H+ + Malonyl-[acyl-carrier protein] → 3-Oxododecanoyl-[acyl-carrier protein] + Acyl carrier protein + CO2 | cytosol | 2.3.1.86 | WP_028485735.1 or WP_028486848.1 or WP_028486852.1 | -
3OAR120: 3-oxoacyl-[acyl-carrier-protein] reductase (n-C12:0) | 3-Oxododecanoyl-[acyl-carrier protein] + H+ + NADPH ⇌ (R)-3-Hydroxydodecanoyl-[acyl-carrier protein] + NADP+ | cytosol | 2.3.1.86 | WP_028486850.1 or WP_038150520.1 | -
3HAD120: 3-hydroxyacyl-[acyl-carrier-protein] dehydratase (n-C12:0) | (R)-3-Hydroxydodecanoyl-[acyl-carrier protein] → H2O + Trans-Dodec-2-enoyl-[acyl-carrier protein] | cytosol | 4.2.1.59 | WP_028485734.1 or WP_028486558.1 | -
EAR120x: Enoyl-[acyl-carrier-protein] reductase (NADH) (n-C12:0) | H+ + NADH + Trans-Dodec-2-enoyl-[acyl-carrier protein] → Dodecanoyl-ACP (n-C12:0ACP) + NAD+ | cytosol | 2.3.1.- | WP_028486645.1 | -
3OAS140: 3-oxoacyl-[acyl-carrier-protein] synthase (n-C14:0) | Dodecanoyl-ACP (n-C12:0ACP) + H+ + Malonyl-[acyl-carrier protein] → 3-Oxotetradecanoyl-[acyl-carrier protein] + Acyl carrier protein + CO2 | cytosol | 2.3.1.86 | WP_028485735.1 or WP_028486848.1 or WP_028486852.1 | -
3OAR140: 3-oxoacyl-[acyl-carrier-protein] reductase (n-C14:0) | 3-Oxotetradecanoyl-[acyl-carrier protein] + H+ + NADPH ⇌ (R)-3-Hydroxytetradecanoyl-[acyl-carrier protein] + NADP+ | cytosol | 2.3.1.86 | WP_028486850.1 or WP_038150520.1 | -
3HAD140: 3-hydroxyacyl-[acyl-carrier-protein] dehydratase (n-C14:0) | (R)-3-Hydroxytetradecanoyl-[acyl-carrier protein] → H2O + Trans-Tetradec-2-enoyl-[acyl-carrier protein] | cytosol | 4.2.1.59 | WP_028485734.1 or WP_028486558.1 | -
EAR140x: Enoyl-[acyl-carrier-protein] reductase (NADH) (n-C14:0) | H+ + NADH + Trans-Tetradec-2-enoyl-[acyl-carrier protein] → Myristoyl-ACP (n-C14:0ACP) + NAD+ | cytosol | 2.3.1.- | WP_028486645.1 | -
3OAS160: 3-oxoacyl-[acyl-carrier-protein] synthase (n-C16:0) | H+ + Malonyl-[acyl-carrier protein] + Myristoyl-ACP (n-C14:0ACP) → 3-Oxohexadecanoyl-[acyl-carrier protein] + Acyl carrier protein + CO2 | cytosol | 2.3.1.86 | WP_028485735.1 or WP_028486848.1 or WP_028486852.1 | -
3OAR160: 3-oxoacyl-[acyl-carrier-protein] reductase (n-C16:0) | 3-Oxohexadecanoyl-[acyl-carrier protein] + H+ + NADPH ⇌ R-3-hydroxypalmitoyl-[acyl-carrier protein] + NADP+ | cytosol | 2.3.1.86 | WP_028486850.1 or WP_038150520.1 | -
3HAD160: 3-hydroxyacyl-[acyl-carrier-protein] dehydratase (n-C16:0) | R-3-hydroxypalmitoyl-[acyl-carrier protein] → H2O + Trans-Hexadec-2-enoyl-[acyl-carrier protein] | cytosol | 4.2.1.59 | WP_028485734.1 or WP_028486558.1 | -
EAR160x: Enoyl-[acyl-carrier-protein] reductase (NADH) (n-C16:0) | H+ + NADH + Trans-Hexadec-2-enoyl-[acyl-carrier protein] → NAD+ + Palmitoyl-ACP (n-C16:0ACP) | cytosol | 1.3.1.9 | WP_028486645.1 | -
3OAS180: 3-oxoacyl-[acyl-carrier-protein] synthase (n-C18:0) | H+ + Malonyl-[acyl-carrier protein] + Palmitoyl-ACP (n-C16:0ACP) → 3-Oxooctadecanoyl-[acyl-carrier protein] + Acyl carrier protein + CO2 | cytosol | 2.3.1.41 | WP_028485735.1 or WP_028486848.1 or WP_028486852.1 | -
3OAR180: 3-oxoacyl-[acyl-carrier-protein] reductase (n-C18:0) | 3-Oxooctadecanoyl-[acyl-carrier protein] + H+ + NADPH ⇌ (R)-3-Hydroxyoctadecanoyl-[acyl-carrier protein] + NADP+ | cytosol | 1.1.1.100 | WP_028486850.1 or WP_038150520.1 | -
3HAD180: 3-hydroxyacyl-[acyl-carrier-protein] dehydratase (n-C18:0) | (R)-3-Hydroxyoctadecanoyl-[acyl-carrier protein] → H2O + Trans-octadec-2-enoyl-[acyl-carrier protein] | cytosol | 4.2.1.61 | WP_028485734.1 or WP_028486558.1 | -
EAR180x: Enoyl-[acyl-carrier-protein] reductase (NADH) (n-C18:0) | H+ + NADH + Trans-octadec-2-enoyl-[acyl-carrier protein] → NAD+ + Octadecanoyl-ACP (n-C18:0ACP) | cytosol | 1.3.1.9 | WP_028486645.1 | -
EAR180y: Enoyl-[acyl-carrier-protein] reductase (NADPH) (n-C18:0) | H+ + NADPH + Trans-octadec-2-enoyl-[acyl-carrier protein] → NADP+ + Octadecanoyl-ACP (n-C18:0ACP) | cytosol | 1.3.1.10 | WP_028486645.1 | -
AACPS1: Acyl-[acyl-carrier-protein] synthetase (n-C14:0) | Acyl carrier protein + ATP + Tetradecanoate (n-C14:0) → AMP + Myristoyl-ACP (n-C14:0ACP) + Diphosphate | cytosol | 6.2.1.20 | WP_028485543.1 or WP_051347071.1 or (WP_028485543.1 and WP_028486849.1) | -
AACPS2: Acyl-[acyl-carrier-protein] synthetase  (n-C14:1) | Acyl carrier protein + ATP + Tetradecenoate (n-C14:1) → AMP + Diphosphate + Cis-tetradec-7-enoyl-[acyl-carrier protein] (n-C14:1) | cytosol | 6.2.1.20 | WP_028485543.1 or WP_051347071.1 or (WP_028485543.1 and WP_028486849.1) | -
3OAS161: 3-oxoacyl-[acyl-carrier-protein] synthase (n-C16:1) | H+ + Malonyl-[acyl-carrier protein] + Cis-tetradec-7-enoyl-[acyl-carrier protein] (n-C14:1) → 3-oxo-cis-palm-9-eoyl-[acyl-carrier protein] + Acyl carrier protein + CO2 | cytosol | 2.3.1.41 | WP_028485735.1 or WP_028486852.1 | -
3OAR161: 3-oxoacyl-[acyl-carrier-protein] reductase (n-C16:1) | 3-oxo-cis-palm-9-eoyl-[acyl-carrier protein] + H+ + NADPH → (R)-3-hydroxy-cis-palm-9-eoyl-[acyl-carrier protein] + NADP+ | cytosol | 1.1.1.100 | WP_028486850.1 or WP_038150520.1 | -
3HAD161: 3-hydroxyacyl-[acyl-carrier-protein] dehydratase (n-C16:1) | (R)-3-hydroxy-cis-palm-9-eoyl-[acyl-carrier protein] → H2O + Trans-3-cis-9-palmitoleoyl-[acyl-carrier protein] | cytosol | 4.2.1.61 | WP_028485734.1 or WP_028486558.1 | -
EAR161x: Enoyl-[acyl-carrier-protein] reductase (NADH) (n-C16:1) | H+ + NADH + Trans-3-cis-9-palmitoleoyl-[acyl-carrier protein] → Cis-hexadec-9-enoyl-[acyl-carrier protein] (n-C16:1) + NAD+ | cytosol | 1.3.1.9 | WP_028486645.1 | -
3OAS181: 3-oxoacyl-[acyl-carrier-protein] synthase (n-C18:1) | H+ + Cis-hexadec-9-enoyl-[acyl-carrier protein] (n-C16:1) + Malonyl-[acyl-carrier protein] → 3-oxo-cis-vacc-11-enoyl-[acyl-carrier protein] + Acyl carrier protein + CO2 | cytosol | 2.3.1.179 | WP_028485735.1 or WP_028486848.1 or WP_028486852.1 | -
3OAR181: 3-oxoacyl-[acyl-carrier-protein] reductase (n-C18:1) | 3-oxo-cis-vacc-11-enoyl-[acyl-carrier protein] + H+ + NADPH → (R)-3-hydroxy-cis-vacc-11-enoyl-[acyl-carrier protein] + NADP+ | cytosol | 1.1.1.100 | WP_028486850.1 or WP_038150520.1 | -
3HAD181: 3-hydroxyacyl-[acyl-carrier-protein] dehydratase (n-C18:1) | (R)-3-hydroxy-cis-vacc-11-enoyl-[acyl-carrier protein] → H2O + Trans-3-cis-11-vacceoyl-[acyl-carrier protein] | cytosol | 4.2.1.61 | WP_028485734.1 or WP_028486558.1 | -
EAR181x: Enoyl-[acyl-carrier-protein] reductase (NADH) (n-C18:1) | H+ + NADH + Trans-3-cis-11-vacceoyl-[acyl-carrier protein] → NAD+ + Cis-octadec-11-enoyl-[acyl-carrier protein] (n-C18:1) | cytosol | 1.3.1.9 | WP_028486645.1 | -
EAR181y: Enoyl-[acyl-carrier-protein] reductase (NADPH) (n-C18:1) | H+ + NADPH + Trans-3-cis-11-vacceoyl-[acyl-carrier protein] → NADP+ + Cis-octadec-11-enoyl-[acyl-carrier protein] (n-C18:1) | cytosol | 1.3.1.10 | WP_028486645.1 | -
AACPS3: Acyl-[acyl-carrier-protein] synthetase  (n-C16:0) | Acyl carrier protein + ATP + Hexadecanoate (n-C16:0) → AMP + Palmitoyl-ACP (n-C16:0ACP) + Diphosphate | cytosol | 6.2.1.20 | WP_028485543.1 or WP_051347071.1 or (WP_028485543.1 and WP_028486849.1) | -
AACPS4: Acyl-[acyl-carrier-protein] synthetase  (n-C16:1) | Acyl carrier protein + ATP + Hexadecenoate (n-C16:1) → AMP + Cis-hexadec-9-enoyl-[acyl-carrier protein] (n-C16:1) + Diphosphate | cytosol | - | WP_028485543.1 or WP_051347071.1 or (WP_028485543.1 and WP_028486849.1) | -
AACPS5: Acyl-[acyl-carrier-protein] synthetase  (n-C18:1) | Acyl carrier protein + ATP + Octadecenoate (n-C18:1) → AMP + Cis-octadec-11-enoyl-[acyl-carrier protein] (n-C18:1) + Diphosphate | cytosol | - | WP_028485543.1 or WP_051347071.1 or (WP_028485543.1 and WP_028486849.1) | -
AACPS6: Acyl-[acyl-carrier-protein] synthetase  (n-C18:0) | Acyl carrier protein + ATP + Octadecanoate (n-C18:0) → AMP + Octadecanoyl-ACP (n-C18:0ACP) + Diphosphate | cytosol | 6.2.1.20 | WP_051347071.1 or (WP_028485543.1 and WP_028486849.1) | -
AACPS7: Acyl-[acyl-carrier-protein] synthetase  (n-C12:0) | Acyl carrier protein + ATP + Dodecanoate (n-C12:0) → AMP + Dodecanoyl-ACP (n-C12:0ACP) + Diphosphate | cytosol | 6.2.1. | WP_051347071.1 or (WP_028485543.1 and WP_028486849.1) | -
AACPS8: Acyl-[acyl-carrier-protein] synthetase  (n-C10:0) | Acyl carrier protein + ATP + Decanoate (n-C10:0) → AMP + Decanoyl-ACP (n-C10:0ACP) + Diphosphate | cytosol | 6.2.1.20 | WP_051347071.1 or (WP_028485543.1 and WP_028486849.1) | -
FA100ACPHi: Fatty-acyl-ACP hydrolase | Decanoyl-ACP (n-C10:0ACP) + H2O → Acyl carrier protein + Decanoate (n-C10:0) + H+ | cytosol | 3.1.2.21 | - | -
AACPS9: Acyl-[acyl-carrier-protein] synthetase  (n-C8:0) | Acyl carrier protein + ATP + Octanoate (n-C8:0) → AMP + Octanoyl-ACP (n-C8:0ACP) + Diphosphate | cytosol | 6.2.1. | WP_051347071.1 or (WP_028485543.1 and WP_028486849.1) | -
FA80ACPHi: Fatty-acyl-ACP hydrolase | H2O + Octanoyl-ACP (n-C8:0ACP) → Acyl carrier protein + H+ + Octanoate (n-C8:0) | cytosol | 3.1.2.21 | - | -
EAR161y: Enoyl-[acyl-carrier-protein] reductase (NADPH) (n-C16:1) | H+ + NADPH + Trans-3-cis-9-palmitoleoyl-[acyl-carrier protein] → Cis-hexadec-9-enoyl-[acyl-carrier protein] (n-C16:1) + NADP+ | cytosol | 1.3.1.10 | WP_028486645.1 | -
EAR160y: Enoyl-[acyl-carrier-protein] reductase (NADPH) (n-C16:0) | H+ + NADPH + Trans-Hexadec-2-enoyl-[acyl-carrier protein] → NADP+ + Palmitoyl-ACP (n-C16:0ACP) | cytosol | 1.3.1.10 | WP_028486645.1 | -
EAR140y: Enoyl-[acyl-carrier-protein] reductase (NADPH) (n-C14:0) | H+ + NADPH + Trans-Tetradec-2-enoyl-[acyl-carrier protein] → Myristoyl-ACP (n-C14:0ACP) + NADP+ | cytosol | 2.3.1.86 | WP_028486645.1 | -
EAR120y: Enoyl-[acyl-carrier-protein] reductase (NADPH) (n-C12:0) | H+ + NADPH + Trans-Dodec-2-enoyl-[acyl-carrier protein] → Dodecanoyl-ACP (n-C12:0ACP) + NADP+ | cytosol | 2.3.1.86 | WP_028486645.1 | -
EAR100y: Enoyl-[acyl-carrier-protein] reductase (NADPH) (n-C10:0) | H+ + NADPH + Trans-Dec-2-enoyl-[acyl-carrier protein] → Decanoyl-ACP (n-C10:0ACP) + NADP+ | cytosol | 2.3.1.86 | WP_028486645.1 | -
T2DECAI: Trans-2-decenoyl-ACP isomerase | Trans-Dec-2-enoyl-[acyl-carrier protein] ⇌ Cis-dec-3-enoyl-[acyl-carrier protein] (n-C10:1) | cytosol | - | WP_028485734.1 | -
3OAS121: 3-oxoacyl-[acyl-carrier-protein] synthase (n-C12:1) | Cis-dec-3-enoyl-[acyl-carrier protein] (n-C10:1) + H+ + Malonyl-[acyl-carrier protein] → 3-oxo-cis-dodec-5-enoyl-[acyl-carrier protein] + Acyl carrier protein + CO2 | cytosol | 2.3.1.41 | WP_028485735.1 or WP_028486852.1 | -
3OAR121: 3-oxoacyl-[acyl-carrier-protein] reductase (n-C12:1) | 3-oxo-cis-dodec-5-enoyl-[acyl-carrier protein] + H+ + NADPH → (R)-3-hydroxy-cis-dodec-5-enoyl-[acyl-carrier protein] + NADP+ | cytosol | 1.1.1.100 | WP_028486850.1 or WP_038150520.1 | -
3HAD121: 3-hydroxyacyl-[acyl-carrier-protein] dehydratase (n-C12:1) | (R)-3-hydroxy-cis-dodec-5-enoyl-[acyl-carrier protein] → H2O + Trans-3-cis-5-dodecenoyl-[acyl-carrier protein] | cytosol | 4.2.1.61 | WP_028485734.1 or WP_028486558.1 | -
EAR121x: Enoyl-[acyl-carrier-protein] reductase (NADH) (n-C12:1) | H+ + NADH + Trans-3-cis-5-dodecenoyl-[acyl-carrier protein] → Cis-dodec-5-enoyl-[acyl-carrier protein] (n-C12:1) + NAD+ | cytosol | 1.3.1.9 | WP_028486645.1 | -
3OAS141: 3-oxoacyl-[acyl-carrier-protein] synthase (n-C14:1) | Cis-dodec-5-enoyl-[acyl-carrier protein] (n-C12:1) + H+ + Malonyl-[acyl-carrier protein] → 3-oxo-cis-myristol-7-eoyl-[acyl-carrier protein] + Acyl carrier protein + CO2 | cytosol | 2.3.1.41 | WP_028485735.1 or WP_028486852.1 | -
3OAR141: 3-oxoacyl-[acyl-carrier-protein] reductase (n-C14:1) | 3-oxo-cis-myristol-7-eoyl-[acyl-carrier protein] + H+ + NADPH → (R)-3-hydroxy-cis-myristol-7-eoyl-[acyl-carrier protein] + NADP+ | cytosol | 1.1.1.100 | WP_028486850.1 or WP_038150520.1 | -
3HAD141: 3-hydroxyacyl-[acyl-carrier-protein] dehydratase (n-C14:1) | (R)-3-hydroxy-cis-myristol-7-eoyl-[acyl-carrier protein] → H2O + Trans-3-cis-7-myristoleoyl-[acyl-carrier protein] | cytosol | 4.2.1.61 | WP_028485734.1 or WP_028486558.1 | -
EAR141x: Enoyl-[acyl-carrier-protein] reductase (NADH) (n-C14:1) | H+ + NADH + Trans-3-cis-7-myristoleoyl-[acyl-carrier protein] → NAD+ + Cis-tetradec-7-enoyl-[acyl-carrier protein] (n-C14:1) | cytosol | 1.3.1.9 | WP_028486645.1 | -
EAR141y: Enoyl-[acyl-carrier-protein] reductase (NADPH) (n-C14:1) | H+ + NADPH + Trans-3-cis-7-myristoleoyl-[acyl-carrier protein] → NADP+ + Cis-tetradec-7-enoyl-[acyl-carrier protein] (n-C14:1) | cytosol | 1.3.1.10 | WP_028486645.1 | -
EAR121y: Enoyl-[acyl-carrier-protein] reductase (NADPH) (n-C12:1) | H+ + NADPH + Trans-3-cis-5-dodecenoyl-[acyl-carrier protein] → Cis-dodec-5-enoyl-[acyl-carrier protein] (n-C12:1) + NADP+ | cytosol | 1.3.1.10 | WP_028486645.1 | -
EAR80y: Enoyl-[acyl-carrier-protein] reductase (NADPH) (n-C8:0) | H+ + NADPH + Trans-Oct-2-enoyl-[acyl-carrier protein] → NADP+ + Octanoyl-ACP (n-C8:0ACP) | cytosol | 2.3.1.86 | WP_028486645.1 | -
EAR60y: Enoyl-[acyl-carrier-protein] reductase (NADPH) (n-C6:0) | H+ + NADPH + Trans-Hex-2-enoyl-[acyl-carrier protein] → Hexanoyl-ACP (n-C6:0ACP) + NADP+ | cytosol | 2.3.1.86 | WP_028486645.1 | -
EAR40y: Enoyl-[acyl-carrier-protein] reductase (NADPH) (n-C4:0) | But-2-enoyl-[acyl-carrier protein] + H+ + NADPH → Butyryl-ACP (n-C4:0ACP) + NADP+ | cytosol | 2.3.1.86 | WP_028486645.1 | -
ALAALAr: D-alanine-D-alanine ligase (reversible) | 2 D-Alanine + ATP ⇌ ADP + D-Alanyl-D-alanine + H+ + Phosphate | cytosol | 6.3.2.4 | WP_051347277.1 | -
UGMDDS: UDP-N-acetylmuramoyl-L-alanyl-D-glutamyl-meso-2,6-diaminopimeloyl-D-alanyl-D-alanine synthetase | D-Alanyl-D-alanine + ATP + UDP-N-acetylmuramoyl-L-alanyl-D-gamma-glutamyl-meso-2,6-diaminopimelate → ADP + H+ + Phosphate + UDP-N-acetylmuramoyl-L-alanyl-D-glutamyl-meso-2,6-diaminopimeloyl-D-alanyl-D-alanine | cytosol | 6.3.2.10 | WP_096777360.1 | -
PAPPT3: Phospho-N-acetylmuramoyl-pentapeptide-transferase (meso-2,6-diaminopimelate) | Undecaprenyl phosphate + UDP-N-acetylmuramoyl-L-alanyl-D-glutamyl-meso-2,6-diaminopimeloyl-D-alanyl-D-alanine → Undecaprenyl-diphospho-N-acetylmuramoyl-L-alanyl-D-glutamyl-meso-2,6-diaminopimeloyl-D-alanyl-D-alanine + UMP | cytosol | 2.7.8.13 | WP_028487052.1 | -
UAGPT3: UDP-N-acetylglucosamine-N-acetylmuramyl-(pentapeptide)pyrophosphoryl-undecaprenol N-acetylglucosamine transferase | UDP-N-acetyl-D-glucosamine + Undecaprenyl-diphospho-N-acetylmuramoyl-L-alanyl-D-glutamyl-meso-2,6-diaminopimeloyl-D-alanyl-D-alanine → H+ + Undecaprenyl-diphospho-N-acetylmuramoyl-(N-acetylglucosamine)-L-ala-D-glu-meso-2,6-diaminopimeloyl-D-ala-D-ala + UDP | cytosol | 2.4.1.227 | WP_028487049.1 | -
FACOAL141t2pp: Fatty-acid-CoA ligase (tetradecenoate transport via vectoral Co-A coupling) | ATP [cytosol] + CoA [cytosol] + H+ [periplasm] + Tetradecenoate (n-C14:1) [periplasm] → AMP [cytosol] + H+ [cytosol] + Diphosphate [cytosol] + Tetradecenoyl-CoA (n-C14:1CoA) [cytosol] | several | - | - | -
FACOAE141: Fatty-acid-CoA thioesterase (tetradecenoate) | H2O + Tetradecenoyl-CoA (n-C14:1CoA) → CoA + H+ + Tetradecenoate (n-C14:1) | cytosol | - | - | -
FACOAL161t2pp: Fatty-acid-CoA ligase (hexadecenoate transport via vectoral Co-A coupling) | ATP [cytosol] + CoA [cytosol] + H+ [periplasm] + Hexadecenoate (n-C16:1) [periplasm] → AMP [cytosol] + H+ [cytosol] + Hexadecenoyl-CoA (n-C16:1CoA) [cytosol] + Diphosphate [cytosol] | several | - | - | -
FACOAE161: Fatty-acid-CoA thioesterase (hexadecenoate) | H2O + Hexadecenoyl-CoA (n-C16:1CoA) → CoA + H+ + Hexadecenoate (n-C16:1) | cytosol | - | - | -
G1PACT: Glucosamine-1-phosphate N-acetyltransferase | Acetyl-CoA + D-Glucosamine 1-phosphate → N-Acetyl-D-glucosamine 1-phosphate + CoA + H+ | cytosol | 2.3.1.157 | WP_028485626.1 or WP_028486243.1 | -
UAGDP: UDP-N-acetylglucosamine diphosphorylase | N-Acetyl-D-glucosamine 1-phosphate + H+ + UTP → Diphosphate + UDP-N-acetyl-D-glucosamine | cytosol | 2.7.7.23 | WP_028485626.1 or WP_028486243.1 | -
UAGCVT: UDP-N-acetylglucosamine 1-carboxyvinyltransferase | Phosphoenolpyruvate + UDP-N-acetyl-D-glucosamine → Phosphate + UDP-N-acetyl-3-O-(1-carboxyvinyl)-D-glucosamine | cytosol | 2.5.1.7 | WP_028486078.1 | -
UAPGR: UDP-N-acetylenolpyruvoylglucosamine reductase | H+ + NADPH + UDP-N-acetyl-3-O-(1-carboxyvinyl)-D-glucosamine → NADP+ + UDP-N-acetylmuramate | cytosol | 1.3.1.98 | WP_028486539.1 | -
UAMAS: UDP-N-acetylmuramoyl-L-alanine synthetase | L-Alanine + ATP + UDP-N-acetylmuramate → ADP + H+ + Phosphate + UDP-N-acetylmuramoyl-L-alanine | cytosol | 6.3.2.8 | WP_028487035.1 | -
UAMAGS: UDP-N-acetylmuramoyl-L-alanyl-D-glutamate synthetase | ATP + D-Glutamate + UDP-N-acetylmuramoyl-L-alanine → ADP + H+ + Phosphate + UDP-N-acetylmuramoyl-L-alanyl-D-glutamate | cytosol | 6.3.2.9 | WP_028487051.1 | -
UAAGDS: UDP-N-acetylmuramoyl-L-alanyl-D-glutamyl-meso-2,6-diaminopimelate synthetase | Meso-2,6-Diaminoheptanedioate + ATP + UDP-N-acetylmuramoyl-L-alanyl-D-glutamate → ADP + H+ + Phosphate + UDP-N-acetylmuramoyl-L-alanyl-D-gamma-glutamyl-meso-2,6-diaminopimelate | cytosol | 6.3.2.13 | WP_051347280.1 | -
GALUi: UTP-glucose-1-phosphate uridylyltransferase (irreversible) | D-Glucose 1-phosphate + H+ + UTP → Diphosphate + UDPglucose | cytosol | 2.7.7.9 | WP_028487010.1 | -
UDPGD: UDPglucose 6-dehydrogenase | H2O + 2 NAD+ + UDPglucose → 3 H+ + 2 NADH + UDP-D-glucuronate | cytosol | 1.1.1.22 | WP_028487008.1 or WP_028487121.1 | -
GF6PTA: Glutamine-fructose-6-phosphate transaminase | D-Fructose 6-phosphate + L-Glutamine → D-Glucosamine 6-phosphate + L-Glutamate | cytosol | 2.6.1.16 | WP_028485992.1 or WP_028486042.1 | -
PGAMT: Phosphoglucosamine mutase | D-Glucosamine 1-phosphate ⇌ D-Glucosamine 6-phosphate | cytosol | 5.4.2.10 | WP_028485694.1 or WP_028486889.1 | -
MI1PP: Myo-inositol 1-phosphatase | H2O + 1D-myo-Inositol 1-phosphate → Myo-Inositol + Phosphate | cytosol | 3.1.3.25 | WP_028486087.1 or WP_028487003.1 | -
UDCPDP: Undecaprenyl-diphosphatase | H2O + Undecaprenyl diphosphate → H+ + Phosphate + Undecaprenyl phosphate | cytosol | - | WP_028485886.1 | -
UPLA4NT: Undecaprenyl phosphate 4-amino-4-deoxy L-arabinose synthase | Undecaprenyl phosphate + Uridine 5''-diphospho-{beta}-4-deoxy-4-amino-L-arabinose → Undecaprenyl phosphate-4-amino-4-deoxy-L-arabinose + UDP | cytosol | - | - | -
GDPMNP: GDP-mannose phyrophosphatase | GDP-D-mannose + H2O → GMP + 2 H+ + D-Mannose 1-phosphate | cytosol | 3.6.1.21 | - | -
MAN1PT2: Mannose-1-phosphate guanylyltransferase (GDP) | GDP + H+ + D-Mannose 1-phosphate → GDP-D-mannose + Phosphate | cytosol | 2.7.7.22 | WP_028486129.1 or WP_028487103.1 | -

Genes: WP_028485734.1, WP_028486558.1, WP_028486850.1, WP_038150520.1, WP_028485735.1, WP_028486848.1, WP_028486852.1, WP_028485543.1, WP_051347071.1, WP_028486849.1, WP_051347277.1, WP_028486645.1, WP_028485626.1, WP_028486243.1, WP_028487010.1, WP_028485992.1, WP_028486042.1, WP_028486129.1, WP_028487103.1, WP_028486087.1, WP_028487003.1, WP_028487052.1, WP_028485694.1, WP_028486889.1, WP_051347280.1, WP_028486078.1, WP_028487049.1, WP_028487051.1, WP_028487035.1, WP_028486539.1, WP_028485886.1, WP_028487008.1, WP_028487121.1, WP_096777360.1